PlantSEED subsystem: GDP-sugars biosynthesis and interconversions

Organism: Ricinus communis. PlantSEED functional roles with their genes and reactions; genes were assigned by protein similarity to curated Arabidopsis enzymes.

Hexokinase (EC 2.7.1.1)
  genes: 30169.m006483, 29912.m005437, 30146.m003501
  ATP + beta-D-Glucose <=> ADP + H+ + beta-D-Glucose 6-phosphate
  ATP + MANNOSE <=> ADP + H+ + D-mannose-6-phosphate
  ATP + alpha-D-Galactose <=> ADP + H+ + D-Galactose 1-phosphate
  ATP + alpha-D-Glucose <=> ADP + H+ + alpha-D-Glucose 6-phosphate
  ATP + beta-D-Fructose <=> ADP + H+ + beta-D-Fructose 6-phosphate
Glucose-6-phosphate isomerase (EC 5.3.1.9)
  genes: 29908.m006236, 30170.m014025
  beta-D-Glucose 6-phosphate <=> D-fructose-6-phosphate
  alpha-D-Glucose 6-phosphate <=> beta-D-Fructose 6-phosphate
L-fucose kinase (EC 2.7.1.52)
  genes: 29742.m001375
  ATP + L-Fucose <=> ADP + H+ + L-Fucose 1-phosphate
Fucose-1-phosphate guanylyltransferase (EC 2.7.7.30)
  genes: 29742.m001375
  GTP + H+ + L-Fucose 1-phosphate <=> PPi + GUANOSINE_DIPHOSPHATE_FUCOSE
GDP-L-fucose synthetase (EC 1.1.1.271)
  genes: 30055.m001603
  NADP + GUANOSINE_DIPHOSPHATE_FUCOSE <=> NADPH + H+ + GDP-4-dehydro-D-rhamnose
Mannose-6-phosphate isomerase (EC 5.3.1.8)
  genes: 29980.m000173, 30066.m000716
  D-mannose-6-phosphate <=> beta-D-Fructose 6-phosphate
Phosphomannomutase (EC 5.4.2.8)
  genes: 30174.m008994
  D-mannose-6-phosphate <=> D-Mannose1-phosphate
Mannose-1-phosphate guanylyltransferase (EC 2.7.7.13 )
  genes: 29852.m001984, 30143.m001191
  GTP + H+ + D-Mannose1-phosphate <=> PPi + GDP-mannose
GDP-mannose 4,6-dehydratase (EC 4.2.1.47)
  genes: 28623.m000407, 36004.m000026
  GDP-mannose => H2O + GDP-4-dehydro-D-rhamnose
Phosphoglucomutase (EC 5.4.2.2)
  genes: 29692.m000529, 30147.m014138
  Glucose-1-phosphate <=> alpha-D-Glucose 6-phosphate
GDP-mannose 3,5-epimerase (EC 5.1.3.18)
  genes: 29598.m000469
  GDP-mannose <=> GDP-L-galactose
  GDP-mannose <=> GDP-L-gulose

Class: Carbohydrates

MetaCyc pathways covered: GDP-L-galactose biosynthesis; GDP-mannose biosynthesis; GDP-glucose biosynthesis; GDP-L-fucose biosynthesis II (from L-fucose); GDP-L-fucose biosynthesis I (from GDP-D-mannose)